Pyrimidine synthesis in Methylobacterium mesophilicum SR1 6 6
Subsystem of AGORA2 Methylobacterium mesophilicum SR1 6 6, a genome-scale metabolic model of Methylobacterium mesophilicum SR1 6 6, version 2.01. It holds 10 reactions and 16 genes.
Reactions are grouped by the subsystem they have in other AGORA2 strains.

reaction | equation | compartment | EC | gene rule | PMID
Carbamoyl-Phosphate Synthase (Glutamine-Hydrolysing) | 2 ATP + L-glutamine + Water + Bicarbonate => 2 ADP + Carbamoyl phosphate + L-glutamate + 2 proton + hydrogenphosphate | cytoplasm | 6.3.5.5 | 908290.3.143_4.peg or 908290.3.145_1.peg | -
aspartate carbamoyltransferase | L-aspartate + Carbamoyl phosphate => N-Carbamoyl-L-aspartate + proton + hydrogenphosphate | cytoplasm | 2.1.3.2 | 908290.3.3704_5.peg | -
Dihydroorotase | (S)-dihydroorotate + Water <=> N-Carbamoyl-L-aspartate + proton | cytoplasm | 3.5.2.3 | 908290.3.242_6.peg or 908290.3.2726_6.peg | -
CTP Synthase (Glutamine) | ATP + L-glutamine + Water + UTP => ADP + CTP + L-glutamate + 2 proton + hydrogenphosphate | cytoplasm | 6.3.4.2 | 908290.3.449_19.peg | -
dihydoorotic acid dehydrogenase (quinone8) | (S)-dihydroorotate + Ubiquinone-8 => Orotate + Ubiquinol-8 | cytoplasm | 1.3.5.2 | 908290.3.164_7.peg | -
Orotidine-5-phosphate pyrophosphate phosphoribosyltransferase | Orotate + 5-Phospho-alpha-D-ribose 1-diphosphate => Orotidine 5-phosphate + Diphosphate | cytoplasm | 2.4.2.10 | 908290.3.2725_13.peg | -
Orotidine-5-Phosphate Decarboxylase | proton + Orotidine 5-phosphate => Carbon dioxide + UMP | cytoplasm | 4.1.1.23 | 908290.3.4474_14.peg | -
dihydroorotic acid (menaquinone-8) | (S)-dihydroorotate + Menaquinone 8 => Menaquinol 8 + Orotate | cytoplasm | 1.3.5.2 | 908290.3.164_7.peg | -
thymidine kinase GTPThymidine | GTP + Thymidine => dTMP + GDP + proton | cytoplasm | 2.7.1.21 | - | -
yUMP synthetase | alpha-D-Ribose 5-phosphate + uracil <=> Water + Pseudouridine 5-phosphate | cytoplasm | 4.2.1.70 | ((g.32388.CDS.1503 or g.32388.CDS.384) and g.32388.CDS.5064) or (g.32388.CDS.1139 and unknown gene and (g.32388.CDS.748 or g.32388.CDS.5740) and g.32388.CDS.1265 and unknown genes | -